# Aminoacyl-tRNA biosynthesis - Neisseria animaloris
KEGG pathway nani00970
Organism: Neisseria animaloris (Prokaryotes > Bacteria > Betaproteobacteria > Neisseria)
The steps and any description are KEGG's general ones. This genome's genes are matched to them by orthology.
Class: Genetic Information Processing > Translation

Reactions:
- L-Tyrosine => L-Tyrosyl-tRNA(Tyr). ATP + L-Tyrosine + tRNA(Tyr) <=> AMP + Diphosphate + L-Tyrosyl-tRNA(Tyr) (R02918, EC 6.1.1.1). Catalysed by tyrosyl-tRNA synthetase: tyrS (NCTC12227_01457).
- L-Alanine => L-Alanyl-tRNA. ATP + L-Alanine + tRNA(Ala) <=> AMP + Diphosphate + L-Alanyl-tRNA (R03038, EC 6.1.1.7). Catalysed by alanyl-tRNA synthetase: alaS (NCTC12227_00707).
- L-Arginine => L-Arginyl-tRNA(Arg). ATP + L-Arginine + tRNA(Arg) <=> AMP + Diphosphate + L-Arginyl-tRNA(Arg) (R03646, EC 6.1.1.19). Catalysed by arginyl-tRNA synthetase: argS (NCTC12227_00383).
- L-Asparaginyl-tRNA(Asn) => L-Aspartyl-tRNA(Asn). L-Asparaginyl-tRNA(Asn) + L-Glutamate + Orthophosphate + ADP <=> L-Aspartyl-tRNA(Asn) + L-Glutamine + ATP + H2O (R04212, EC 6.3.5.6). Catalysed by aspartyl-tRNA(Asn)/glutamyl-tRNA(Gln) amidotransferase subunit A: gatA (NCTC12227_00860); aspartyl-tRNA(Asn)/glutamyl-tRNA(Gln) amidotransferase subunit B: gatB (NCTC12227_00854); aspartyl-tRNA(Asn)/glutamyl-tRNA(Gln) amidotransferase subunit C: gatC (NCTC12227_00861).
- L-Cysteine => L-Cysteinyl-tRNA(Cys). ATP + L-Cysteine + tRNA(Cys) <=> AMP + Diphosphate + L-Cysteinyl-tRNA(Cys) (R03650, EC 6.1.1.16). Catalysed by cysteinyl-tRNA synthetase: cysS (NCTC12227_00049).
- L-Glutamine => Glutaminyl-tRNA. ATP + L-Glutamine + tRNA(Gln) <=> AMP + Diphosphate + Glutaminyl-tRNA (R03652, EC 6.1.1.18). Catalysed by glutaminyl-tRNA synthetase: glnS (NCTC12227_00511).
- Glutaminyl-tRNA => L-Glutamyl-tRNA(Gln). Glutaminyl-tRNA + L-Glutamate + Orthophosphate + ADP <=> L-Glutamyl-tRNA(Gln) + L-Glutamine + ATP + H2O (R03905, EC 6.3.5.7). Catalysed by aspartyl-tRNA(Asn)/glutamyl-tRNA(Gln) amidotransferase subunit A: gatA; aspartyl-tRNA(Asn)/glutamyl-tRNA(Gln) amidotransferase subunit B: gatB; aspartyl-tRNA(Asn)/glutamyl-tRNA(Gln) amidotransferase subunit C: gatC.
- Glycine => Glycyl-tRNA(Gly). ATP + Glycine + tRNA(Gly) <=> AMP + Diphosphate + Glycyl-tRNA(Gly) (R03654, EC 6.1.1.14). Catalysed by glycyl-tRNA synthetase alpha chain: glyQ (NCTC12227_01545); glycyl-tRNA synthetase beta chain: glyS (NCTC12227_01548).
- L-Histidine => L-Histidyl-tRNA(His). ATP + L-Histidine + tRNA(His) <=> AMP + Diphosphate + L-Histidyl-tRNA(His) (R03655, EC 6.1.1.21). Catalysed by histidyl-tRNA synthetase: hisS (NCTC12227_00992).
- L-Isoleucine => L-Isoleucyl-tRNA(Ile). ATP + L-Isoleucine + tRNA(Ile) <=> AMP + Diphosphate + L-Isoleucyl-tRNA(Ile) (R03656, EC 6.1.1.5). Catalysed by isoleucyl-tRNA synthetase: ileS (NCTC12227_00252).
- L-Leucine => L-Leucyl-tRNA. ATP + L-Leucine + tRNA(Leu) <=> AMP + Diphosphate + L-Leucyl-tRNA (R03657, EC 6.1.1.4). Catalysed by leucyl-tRNA synthetase: leuS_2 (NCTC12227_01696).
- L-Lysine => L-Lysyl-tRNA. ATP + L-Lysine + tRNA(Lys) <=> AMP + Diphosphate + L-Lysyl-tRNA (R03658, EC 6.1.1.6). Catalysed by lysyl-tRNA synthetase, class II: lysS (NCTC12227_02029).
- L-Methionine => L-Methionyl-tRNA. ATP + L-Methionine + tRNA(Met) <=> AMP + Diphosphate + L-Methionyl-tRNA (R03659, EC 6.1.1.10). Catalysed by methionyl-tRNA synthetase: metG (NCTC12227_01952).
- L-Methionyl-tRNA + 10-Formyltetrahydrofolate <=> Tetrahydrofolate + N-Formylmethionyl-tRNA (R03940, EC 2.1.2.9). Catalysed by methionyl-tRNA formyltransferase: fmt (NCTC12227_01884).
- L-Phenylalanine => L-Phenylalanyl-tRNA(Phe). ATP + L-Phenylalanine + tRNA(Phe) <=> AMP + Diphosphate + L-Phenylalanyl-tRNA(Phe) (R03660, EC 6.1.1.20). Catalysed by phenylalanyl-tRNA synthetase alpha chain: pheS (NCTC12227_01388); phenylalanyl-tRNA synthetase beta chain: pheT (NCTC12227_01387).
- L-Proline => L-Prolyl-tRNA(Pro). ATP + L-Proline + tRNA(Pro) <=> AMP + Diphosphate + L-Prolyl-tRNA(Pro) (R03661, EC 6.1.1.15). Catalysed by prolyl-tRNA synthetase: proS (NCTC12227_01173).
- L-Serine => L-Seryl-tRNA(Ser). ATP + L-Serine + tRNA(Ser) <=> AMP + Diphosphate + L-Seryl-tRNA(Ser) (R03662, EC 6.1.1.11). Catalysed by seryl-tRNA synthetase: serS (NCTC12227_00378).
- L-Threonine => L-Threonyl-tRNA(Thr). ATP + L-Threonine + tRNA(Thr) <=> AMP + Diphosphate + L-Threonyl-tRNA(Thr) (R03663, EC 6.1.1.3). Catalysed by threonyl-tRNA synthetase: thrS (NCTC12227_01392).
- L-Tryptophan => L-Tryptophanyl-tRNA(Trp). ATP + L-Tryptophan + tRNA(Trp) <=> AMP + Diphosphate + L-Tryptophanyl-tRNA(Trp) (R03664, EC 6.1.1.2). Catalysed by tryptophanyl-tRNA synthetase: trpS (NCTC12227_00699).
- L-Valine => L-Valyl-tRNA(Val). ATP + L-Valine + tRNA(Val) <=> AMP + Diphosphate + L-Valyl-tRNA(Val) (R03665, EC 6.1.1.9). Catalysed by valyl-tRNA synthetase: valS (NCTC12227_00311).
- L-Aspartate => L-Aspartyl-tRNA(Asp). tRNA(Asp) + L-Aspartate + ATP <=> L-Aspartyl-tRNA(Asp) + Diphosphate + AMP (R05577, EC 6.1.1.12). Catalysed by aspartyl-tRNA synthetase: aspS (NCTC12227_01179).
- L-Glutamate => L-Glutamyl-tRNA(Glu). tRNA(Glu) + L-Glutamate + ATP <=> L-Glutamyl-tRNA(Glu) + Diphosphate + AMP (R05578, EC 6.1.1.17). Catalysed by glutamyl-tRNA synthetase: gltX (NCTC12227_01972).
- L-Serine => L-Seryl-tRNA(Sec). ATP + L-Serine + tRNA(Sec) <=> AMP + Diphosphate + L-Seryl-tRNA(Sec) (R08218, EC 6.1.1.11). Catalysed by seryl-tRNA synthetase: serS.

Other genes on the map:
- NCTC12227_00565: tRNA-Ala [K14218]
- NCTC12227_01465: tRNA-Ala [K14218]
- NCTC12227_01960: tRNA-Ala [K14218]
- NCTC12227_02065: tRNA-Ala [K14218]
- NCTC12227_01757: tRNA-Ala [K14218]
- NCTC12227_00303: tRNA-Arg [K14219]
- NCTC12227_00471: tRNA-Arg [K14219]
- NCTC12227_00522: tRNA-Arg [K14219]
- NCTC12227_01523: tRNA-Arg [K14219]
- NCTC12227_00084: tRNA-Arg [K14219]
- NCTC12227_01443: tRNA-Asn [K14220]
- NCTC12227_01647: tRNA-Asn [K14220]
- NCTC12227_01543: tRNA-Asp [K14221]
- NCTC12227_01227: tRNA-Asp [K14221]
- NCTC12227_01598: tRNA-Cys [K14222]
- NCTC12227_01408: tRNA-Gln [K14223]
- NCTC12227_01407: tRNA-Gln [K14223]
- NCTC12227_01260: tRNA-Glu [K14224]
- NCTC12227_00470: tRNA-Glu [K14224]
- NCTC12227_00523: tRNA-Glu [K14224]
- NCTC12227_01595: tRNA-Gly [K14225]
- NCTC12227_01596: tRNA-Gly [K14225]
- NCTC12227_01597: tRNA-Gly [K14225]
- NCTC12227_01876: tRNA-Gly [K14225]
- NCTC12227_00085: tRNA-His [K14226]
- NCTC12227_00564: tRNA-Ile [K14227]
- NCTC12227_01466: tRNA-Ile [K14227]
- NCTC12227_01961: tRNA-Ile [K14227]
- NCTC12227_01758: tRNA-Ile [K14227]
- NCTC12227_01051: tRNA-Ser [K14228]
- NCTC12227_01599: tRNA-Leu [K14228]
- NCTC12227_00166: tRNA-Leu [K14228]
- NCTC12227_00364: tRNA-Leu [K14228]
- NCTC12227_01050: tRNA-Ser [K14228]
- NCTC12227_01231: tRNA-Leu [K14228]
- NCTC12227_01892: tRNA-Lys [K14229]
- NCTC12227_01898: tRNA-Lys [K14229]
- NCTC12227_01454: tRNA-Met [K14230]
- NCTC12227_01786: tRNA-Met [K14230]
- NCTC12227_02066: tRNA-Met [K14230]
- NCTC12227_01628: tRNA-Phe [K14231]
- NCTC12227_01384: tRNA-Pro [K14232]
- NCTC12227_01536: tRNA-Pro [K14232]
- NCTC12227_00083: tRNA-Pro [K14232]
- NCTC12227_01052: tRNA-Ser [K14233]
- NCTC12227_00749: tRNA-Ser [K14233]
- NCTC12227_00756: tRNA-Ser [K14233]
- NCTC12227_00750: tRNA-Ser [K14233]
- NCTC12227_01875: tRNA-Thr [K14234]
- NCTC12227_00592: tRNA-Thr [K14234]
- NCTC12227_01873: tRNA-Trp [K14235]
- NCTC12227_01877: tRNA-Tyr [K14236]
- NCTC12227_01542: tRNA-Val [K14237]
- NCTC12227_01228: tRNA-Val [K14237]
- NCTC12227_01393: tRNA-Val [K14237]
